Clusters of the STRING functional association network
Organism: Helianthus annuus

Phospholipase C activity, and 1-phosphatidylinositol-4-phosphate 5-kinase activity: A0A251SBG6, A0A251SL90, A0A251TUI8, A0A251UEL1, A0A251UFC8, A0A251UQY2, A0A251UX03, A0A251VPY0
Inositol metabolic process, and Inositol trisphosphate kinase activity: IP5PII, A0A251RVR9, IMPP, A0A251RXG3, VTC4, A0A251S228, A0A251S3L7, GDPP1, A0A251SD53, AtITPK4, A0A251SJM3, A0A251SP24, IMPL1, A0A251TXQ4, IPK2a, A0A251U6C9, A0A251U7D3, VTC5, INO1, A0A251UBG6, A0A251ULY2, ATIPK1, VTC2, A0A251UZU8, A0A251V0C1, A0A251V1E1, ITPK5, A0A251VIC4, A0A251VID1, ATMRP5
Inositol trisphosphate kinase activity, and Synthesis of pyrophosphates in the cytosol: IP5PII, A0A251RVR9, A0A251S228, A0A251S3L7, A0A251SD53, AtITPK4, A0A251SJM3, A0A251SP24, A0A251TXQ4, IPK2a, A0A251U6C9, A0A251U7D3, A0A251UBG6, A0A251ULY2, ATIPK1, ITPK5, A0A251VIC4, A0A251VID1
Inositol trisphosphate kinase activity, and Inositol-pentakisphosphate 2-kinase: IP5PII, A0A251RVR9, A0A251S228, A0A251S3L7, A0A251SD53, AtITPK4, IPK2a, A0A251U6C9, A0A251U7D3, A0A251UBG6, ATIPK1, ITPK5, A0A251VIC4
Synthesis of IPs in the nucleus, and Inositol-tetrakisphosphate 1-kinase, N-terminal: A0A251RVR9, A0A251SD53, IPK2a, A0A251UBG6, ATIPK1, A0A251VIC4
Inositol trisphosphate kinase activity, and Histidine phosphatase superfamily (branch 2): IP5PII, A0A251S228, A0A251U6C9, A0A251U7D3, ITPK5
Inositol biosynthetic process, and GDP-L-galactose/GDP-D-glucose phosphorylase: IMPP, VTC4, GDPP1, IMPL1, VTC5, INO1, VTC2, A0A251UZU8, A0A251V0C1, A0A251V1E1
GDP-L-galactose/GDP-D-glucose phosphorylase, and Inositol monophosphatase, lithium-sensitive: IMPP, VTC4, GDPP1, VTC5, VTC2
Inositol oxygenase, and Inositol biosynthetic process: IMPL1, INO1, A0A251UZU8, A0A251V0C1, A0A251V1E1
Mixed, incl. G protein-coupled receptor signaling pathway, and HAUS complex: A0A251RLD8, A0A251RM27, XLG3, A0A251RZ93, A0A251RZE9, A0A251S0H3, A0A251S1C5, UCH3, A0A251SD37, XLG1, A0A251SQC3, A0A251SRQ4, SPD1-2, A0A251STX8, A0A251SUN2, A0A251SZ43, A0A251T001, AGG2, APK1A, RGS1, A0A251T4T0, A0A251T6T4, A0A251TAY1, A0A251TCZ6, A0A251TGB2, A0A251TJE6, A0A251TM45, GBB2, A0A251TPD9, A0A251TQH7, A0A251TR19, A0A251TS07, A0A251TT86, A0A251U246, A0A251U267, A0A251U2P9, A0A251U6P3, A0A251U979, A0A251UCI1, A0A251UDA7, A0A251UDX7, A0A251UEN7, A0A251UHY5, A0A251ULL5, A0A251UYB0, A0A251V127, A0A251V2Z1, A0A251V5T6, XLG2, A0A251V8B9, A0A251V8E8, A0A251V949, A0A251VBN7, A0A251VF63, A0A251VGI6, A0A251VMM9, A0A251VS19
Mixed, incl. G protein-coupled receptor signaling pathway, and HAUS complex: A0A251RLD8, A0A251RM27, XLG3, A0A251RZ93, A0A251RZE9, A0A251S1C5, UCH3, A0A251SD37, XLG1, A0A251SQC3, A0A251SRQ4, SPD1-2, A0A251STX8, A0A251SUN2, A0A251SZ43, A0A251T001, AGG2, RGS1, A0A251T4T0, A0A251T6T4, A0A251TAY1, A0A251TCZ6, A0A251TGB2, A0A251TJE6, A0A251TM45, GBB2, A0A251TPD9, A0A251TQH7, A0A251TR19, A0A251TS07, A0A251U246, A0A251U267, A0A251U2P9, A0A251U6P3, A0A251U979, A0A251UCI1, A0A251UDA7, A0A251UDX7, A0A251UEN7, A0A251UHY5, A0A251ULL5, A0A251V127, A0A251V2Z1, A0A251V5T6, XLG2, A0A251V8B9, A0A251V8E8, A0A251V949, A0A251VBN7, A0A251VF63, A0A251VMM9, A0A251VS19
Mixed, incl. GTPase complex, and GGL domain: A0A251RLD8, A0A251RM27, XLG3, A0A251RZ93, A0A251RZE9, A0A251S1C5, UCH3, A0A251SD37, XLG1, A0A251SRQ4, SPD1-2, A0A251STX8, A0A251SUN2, A0A251SZ43, A0A251T001, AGG2, RGS1, A0A251T4T0, A0A251T6T4, A0A251TAY1, A0A251TJE6, GBB2, A0A251TPD9, A0A251TQH7, A0A251TS07, A0A251U246, A0A251U267, A0A251U2P9, A0A251U6P3, A0A251U979, A0A251UCI1, A0A251UEN7, A0A251V127, A0A251V2Z1, A0A251V5T6, XLG2, A0A251V8B9, A0A251VBN7
Mixed, incl. GTPase complex, and GGL domain: A0A251RM27, XLG3, A0A251RZE9, A0A251S1C5, UCH3, A0A251SD37, XLG1, A0A251SRQ4, SPD1-2, A0A251STX8, A0A251SUN2, A0A251SZ43, A0A251T001, AGG2, RGS1, A0A251TAY1, GBB2, A0A251TPD9, A0A251TQH7, A0A251TS07, A0A251U246, A0A251U267, A0A251U2P9, A0A251U6P3, A0A251U979, A0A251UCI1, A0A251UEN7, A0A251V127, A0A251V2Z1, A0A251V5T6, XLG2, A0A251V8B9, A0A251VBN7
Mixed, incl. GTPase complex, and Stage III sporulation protein AA, AAA+ ATPase domain: A0A251RM27, XLG3, A0A251S1C5, UCH3, A0A251SD37, XLG1, A0A251SRQ4, SPD1-2, A0A251STX8, A0A251SUN2, A0A251SZ43, A0A251T001, A0A251TAY1, GBB2, A0A251TPD9, A0A251TS07, A0A251U246, A0A251U267, A0A251U2P9, A0A251U6P3, A0A251U979, A0A251UCI1, A0A251UEN7, A0A251V127, A0A251V2Z1, A0A251V5T6, XLG2, A0A251V8B9
GTPase complex, and Stage III sporulation protein AA, AAA+ ATPase domain: XLG3, A0A251S1C5, UCH3, A0A251SD37, XLG1, A0A251SRQ4, SPD1-2, A0A251STX8, A0A251SUN2, A0A251T001, A0A251TAY1, GBB2, A0A251TPD9, A0A251TS07, A0A251U6P3, A0A251U979, A0A251UCI1, A0A251UEN7, A0A251V127, A0A251V2Z1, A0A251V5T6, XLG2, A0A251V8B9
GTPase complex, and Stage III sporulation protein AA, AAA+ ATPase domain: XLG3, A0A251SD37, XLG1, A0A251SRQ4, SPD1-2, A0A251STX8, A0A251SUN2, A0A251TAY1, GBB2, A0A251TPD9, A0A251U6P3, A0A251UCI1, A0A251UEN7, A0A251V2Z1, A0A251V5T6, XLG2, A0A251V8B9
GTPase complex: XLG3, XLG1, A0A251STX8, A0A251SUN2, GBB2, A0A251TPD9, A0A251U6P3, A0A251UCI1, A0A251V2Z1, A0A251V5T6, XLG2, A0A251V8B9
GTPase complex: A0A251STX8, A0A251SUN2, GBB2, A0A251U6P3, XLG2
Endoplasmic reticulum calcium ion homeostasis, and Nicalin: A0A251RY58, A0A251RYW9, A0A251SFY8, A0A251SJA6, A0A251SU82, NCLN, A0A251U9C0, A0A251U9D5, A0A251UBU4, A0A251UJ37, A0A251V855, A0A251VH44, A0A251VS83
GTPase complex: XLG1, A0A251TPD9, A0A251V2Z1, A0A251V5T6, A0A251V8B9
RGS, subdomain 2, and G-protein gamma-like domain: A0A251RM27, A0A251SZ43, A0A251U246, A0A251U267, A0A251U2P9
Endoplasmic reticulum calcium ion homeostasis, and Nicalin: A0A251RY58, NCLN, A0A251UBU4, A0A251V855, A0A251VH44
HAUS complex, and HAUS augmin-like complex subunit 2: A0A251SQC3, A0A251TCZ6, A0A251TGB2, A0A251TM45, A0A251TR19, A0A251UDA7, A0A251UDX7, A0A251UHY5, A0A251ULL5, A0A251V8E8, A0A251VF63, A0A251VMM9, A0A251VS19
Microtubule minus-end binding: A0A251TCZ6, A0A251UDA7, A0A251ULL5, A0A251V8E8, A0A251VS19
HAUS complex, and snRNA binding: A0A251SQC3, A0A251TGB2, A0A251TR19, A0A251UDX7, A0A251UHY5, A0A251VMM9
Class I peroxisomal membrane protein import, and Peroxisomal membrane transport: A0A251RRC4, A0A251RS80, A0A251RUW6, PEX14, A0A251RYF4, A0A251S101, A0A251S240, A0A251S4V4, PNC2, PNC1, A0A251SJC2, A0A251SKD7, A0A251SMX6, A0A251SX92, PEX10, ANT1, A0A251T2M6, BIGYIN, A0A251T7L0, A0A251T9T7, ACBP4, PEX6, A0A251TKC6, A0A251TPU4, A0A251TSN7, A0A251TT61, PEX11A, PEX12, A0A251U5B2, ATG8C, A0A251UAS7, A0A251UD06, PX114, A0A251UED2, PEX19-2, A0A251UFV0, PX111, A0A251UHV0, SSE1, PDRP1, PEX7, PEX3, PEX5, A0A251UX61, A0A251UXR7, A0A251V038, A0A251V1X3, FIS1, PEX11C, A0A251V796, A0A251V9P3, A0A251VBH0, PXA1, A0A251VE86, PEX1, A0A251VGY7, PM34
Class I peroxisomal membrane protein import, and Protein import into peroxisome matrix: A0A251RRC4, A0A251RS80, A0A251RUW6, PEX14, A0A251RYF4, A0A251S101, A0A251S240, A0A251S4V4, PNC2, PNC1, A0A251SJC2, A0A251SKD7, A0A251SMX6, A0A251SX92, PEX10, ANT1, A0A251T2M6, BIGYIN, A0A251T7L0, ACBP4, PEX6, A0A251TPU4, A0A251TSN7, A0A251TT61, PEX11A, PEX12, A0A251U5B2, A0A251UAS7, A0A251UD06, PX114, A0A251UED2, PEX19-2, A0A251UFV0, PX111, SSE1, PEX7, PEX3, PEX5, A0A251UX61, A0A251UXR7, A0A251V038, A0A251V1X3, PEX11C, A0A251V796, A0A251V9P3, A0A251VBH0, PXA1, A0A251VE86, PEX1, A0A251VGY7, PM34
Class I peroxisomal membrane protein import, and Protein import into peroxisome matrix: A0A251RRC4, A0A251RS80, A0A251RUW6, PEX14, A0A251RYF4, A0A251S101, A0A251S240, A0A251S4V4, PNC2, PNC1, A0A251SKD7, A0A251SMX6, A0A251SX92, PEX10, ANT1, BIGYIN, PEX6, A0A251TPU4, A0A251TSN7, A0A251TT61, PEX11A, PEX12, A0A251U5B2, A0A251UAS7, PX114, A0A251UED2, PEX19-2, A0A251UFV0, PX111, SSE1, PEX7, PEX3, PEX5, A0A251UX61, A0A251V1X3, PEX11C, A0A251V796, A0A251V9P3, A0A251VBH0, PXA1, A0A251VE86, PEX1, A0A251VGY7, PM34
Peroxisome organization: A0A251RRC4, A0A251RS80, A0A251RUW6, PEX14, A0A251RYF4, A0A251S101, A0A251S240, PNC2, A0A251SKD7, A0A251SMX6, A0A251SX92, PEX10, ANT1, BIGYIN, PEX6, A0A251TPU4, A0A251TSN7, A0A251TT61, PEX11A, PEX12, A0A251U5B2, A0A251UAS7, PX114, A0A251UED2, PEX19-2, PX111, SSE1, PEX7, PEX3, PEX5, A0A251V1X3, PEX11C, A0A251V9P3, A0A251VBH0, PXA1, A0A251VE86, PEX1, A0A251VGY7, PM34
Peroxisome organization: A0A251RRC4, A0A251RS80, A0A251RUW6, PEX14, A0A251RYF4, A0A251S101, A0A251S240, A0A251SMX6, A0A251SX92, PEX10, ANT1, BIGYIN, PEX6, A0A251TSN7, A0A251TT61, PEX11A, PEX12, A0A251U5B2, A0A251UAS7, PX114, A0A251UED2, PEX19-2, PX111, SSE1, PEX7, PEX3, PEX5, A0A251V1X3, PEX11C, A0A251VBH0, PXA1, PEX1, A0A251VGY7, PM34
Peroxisome organization: A0A251RRC4, A0A251RS80, A0A251RUW6, PEX14, A0A251RYF4, A0A251S101, A0A251SMX6, A0A251SX92, PEX10, BIGYIN, PEX6, A0A251TSN7, A0A251TT61, PEX12, A0A251U5B2, A0A251UAS7, PX114, A0A251UED2, PEX19-2, SSE1, PEX7, PEX3, PEX5, A0A251V1X3, A0A251VBH0, PXA1, PEX1, A0A251VGY7, PM34
Class I peroxisomal membrane protein import: A0A251SMX6, A0A251TSN7, A0A251TT61, A0A251U5B2, A0A251UAS7, PX114, A0A251UED2, PEX19-2, SSE1, PEX3, A0A251V1X3, A0A251VBH0, PXA1, A0A251VGY7, PM34
Mixed, incl. Protein import into peroxisome membrane, and Peroxisome biogenesis: A0A251TT61, A0A251U5B2, A0A251UAS7, PEX19-2, SSE1, PEX3, A0A251V1X3, A0A251VBH0, PXA1, A0A251VGY7
Protein import into peroxisome membrane, and Peroxisome biogenesis: PEX19-2, SSE1, PEX3, A0A251V1X3, A0A251VBH0
Protein import into peroxisome matrix: PEX14, A0A251RYF4, A0A251S101, A0A251SX92, PEX10, PEX6, PEX12, PEX7, PEX5, PEX1
Protein import into peroxisome matrix: PEX14, PEX10, PEX12, PEX7, PEX5
Peptidyl-glycine modification, and acyl-CoA binding: NMT2, A0A251TB15, A0A251TLZ8, E13B, A0A251U620, NMT1-2, A0A251V5T0, A0A251VGP8
Mixed, incl. Hpt domain, and Regulation of iron ion transport: RR7, UGT76C2, UGT76C1, AHK3, AHP6, BAN
Mixed, incl. Short-chain dehydrogenase/reductase, conserved site, and Microbody membrane: A0A251RLZ6, A0A251SNZ3, A0A251TW08, A0A251UTT4, A0A251V049
Mixed, incl. Cellular anion homeostasis, and Mpv17/PMP22: A0A251RPM8, A0A251STP8, LBD4, LGT, ATTIL, A0A251V689, A0A251VFM0, A0A251VKB4, A0A251VMY0, A0A251VPI2
